Biotin biosynthesis in Herbaspirillum seropedicae SmR1

Genome GCF_000143225.1 (Betaproteobacteria); 7 of 8 orthologous groups present.

- UbiE, Ubiquinone/menaquinone biosynthesis C-methylase UbiE/MenG (COG2226): HSERO_RS00460 (WP_013232174.1, 200 aa), HSERO_RS07135 (WP_013233438.1, 242 aa), HSERO_RS08170 (WP_013233657.1, 253 aa), HSERO_RS10485 (WP_013234081.1, 217 aa), HSERO_RS17115 (WP_013235361.1, 264 aa), HSERO_RS19485 (WP_013235836.1, 244 aa), HSERO_RS20805 (WP_041311261.1, 314 aa)
- CypX, Cytochrome P450 (COG2124; EC 1.14.14.46): HSERO_RS12240 (WP_013234426.1, 391 aa)
  a C2-C8-saturated long-chain fatty acyl-[ACP] + 2 reduced [flavodoxin] + 3 O2 = 6-carboxyhexanoyl-[ACP] + a fatty aldehyde + 2 oxidized [flavodoxin] + 3 H2O + 3 H(+)
- BioF, 7-keto-8-aminopelargonate synthetase (COG0156; EC 2.3.1.47): HSERO_RS09750 (WP_013233947.1, 423 aa), HSERO_RS12245 (WP_013234427.1, 385 aa)
  6-carboxyhexanoyl-[ACP] + L-alanine + H(+) = (8S)-8-amino-7-oxononanoate + holo-[ACP] + CO2
- BioA, Adenosylmethionine-8-amino-7-oxononanoate aminotransferase (COG0161; EC 2.6.1.62): HSERO_RS03850 (WP_013232807.1, 438 aa), HSERO_RS05635 (WP_013233151.1, 458 aa), HSERO_RS12250 (WP_013234428.1, 448 aa), HSERO_RS17580 (WP_013235464.1, 440 aa), HSERO_RS23240 (WP_013236565.1, 442 aa)
  (8S)-8-amino-7-oxononanoate + S-adenosyl-L-methionine = S-adenosyl-4-methylsulfanyl-2-oxobutanoate + (7R,8S)-7,8-diammoniononanoate
- BioD, Dethiobiotin synthetase (COG0132; EC 6.3.3.3): HSERO_RS12255 (WP_013234429.1, 243 aa)
  (7R,8S)-7,8-diammoniononanoate + CO2 + ATP = (4R,5S)-dethiobiotin + ADP + phosphate + 3 H(+)
- BioB, Biotin synthase (COG0502; EC 2.8.1.6): HSERO_RS12235 (WP_013234425.1, 347 aa)
  (4R,5S)-dethiobiotin + (sulfur carrier)-SH + 2 reduced [2Fe-2S]-[ferredoxin] + 2 S-adenosyl-L-methionine = (sulfur carrier)-H + biotin + 2 5'-deoxyadenosine + 2 L-methionine + 2 oxidized [2Fe-2S]-[ferredoxin]
- BirA2, Biotin-protein ligase (COG0340; EC 6.3.4.15): HSERO_RS21510 (WP_013236229.1, 257 aa)
  biotin + L-lysyl-[protein] + ATP = N(6)-biotinyl-L-lysyl-[protein] + AMP + diphosphate + H(+)
Not found in this genome: BioW (COG1424)
